Guanine degradation in Rothia koreensis

Class: Purine metabolism. Proteins placed by automatic annotation (unreviewed entries).

Sub-pathway: xanthine from guanine
Step 1 of 1: guanine deaminase (EC 3.5.4.3). Genes: guaD (GMA10_12805, A0A7M3SWB1)
  guanine + H2O + H(+) = xanthine + NH4(+) [RHEA:14665]
